A KEGG organism pathway
Organism: Neogale vison (American mink) (Eukaryotes > Animals > Mammals > Carnivora)
Genes are placed on KEGG's reference pathway by orthology. The organism may not use every step.

Reactions
  1D-myo-Inositol 3-phosphate => myo-Inositol. 1D-myo-Inositol 3-phosphate + H2O <=> myo-Inositol + Orthophosphate (R01187, EC 3.1.3.25). Catalysed by myo-inositol-1(or 4)-monophosphatase: IMPA2 (122903128), IMPA1 (122904483).
  myo-Inositol + CDP-diacylglycerol => 1-Phosphatidyl-D-myo-inositol. CDP-diacylglycerol + myo-Inositol <=> CMP + 1-Phosphatidyl-D-myo-inositol (R01802, EC 2.7.8.11). Catalysed by CDP-diacylglycerol--inositol 3-phosphatidyltransferase: CDIPT (122895574).
  1-Phosphatidyl-D-myo-inositol => 1,2-Diacyl-sn-glycerol + Inositol 1-phosphate. 1-Phosphatidyl-D-myo-inositol + H2O <=> Inositol 1-phosphate + 1,2-Diacyl-sn-glycerol (R03332, EC 3.1.4.11). Catalysed by phosphatidylinositol phospholipase C, gamma-1: PLCG1 (122916074); phosphatidylinositol phospholipase C, delta: 122897958, PLCD4 (122902310), PLCD3 (122906123), PLCD1 (122909082); phosphatidylinositol phospholipase C, beta: PLCB3 (122913059), PLCB1 (122916255), PLCB4 (122916256); phosphatidylinositol phospholipase C, gamma-2: PLCG2 (122911198); phosphatidylinositol phospholipase C, epsilon: PLCE1 (122900943); phosphatidylinositol phospholipase C, zeta: PLCZ1 (122891596).
  Inositol 1-phosphate => myo-Inositol. Inositol 1-phosphate + H2O <=> myo-Inositol + Orthophosphate (R01185, EC 3.1.3.25). Catalysed by myo-inositol-1(or 4)-monophosphatase: IMPA2, IMPA1.
  1,2-Diacyl-sn-glycerol => Phosphatidate. ATP + 1,2-Diacyl-sn-glycerol <=> ADP + Phosphatidate (R02240, EC 2.7.1.107). Catalysed by diacylglycerol kinase (ATP): DGKA (122892435), DGKK (122897274), DGKD (122902433), DGKB (122904869), DGKI (122905110), DGKE (122906550), DGKH (122907119), DGKG (122908779), DGKZ (122912877), DGKQ (122919134).
  Phosphatidate => CDP-diacylglycerol. CTP + Phosphatidate <=> Diphosphate + CDP-diacylglycerol (R01799, EC 2.7.7.41). Catalysed by phosphatidate cytidylyltransferase: CDS1 (122889457), CDS2 (122916242).
  1-Phosphatidyl-D-myo-inositol => 1-Phosphatidyl-1D-myo-inositol 4-phosphate. ATP + 1-Phosphatidyl-D-myo-inositol <=> ADP + 1-Phosphatidyl-1D-myo-inositol 4-phosphate (R03361, EC 2.7.1.67). Catalysed by phosphatidylinositol 4-kinase A: PI4KA (122903193); phosphatidylinositol 4-kinase type 2: PI4K2B (122890133), PI4K2A (122900984); phosphatidylinositol 4-kinase B: PI4KB (122900503).
  1-Phosphatidyl-1D-myo-inositol 4-phosphate => 1-Phosphatidyl-D-myo-inositol 4,5-bisphosphate. ATP + 1-Phosphatidyl-1D-myo-inositol 4-phosphate <=> ADP + 1-Phosphatidyl-D-myo-inositol 4,5-bisphosphate (R03469, EC 2.7.1.68). Catalysed by 1-phosphatidylinositol-4-phosphate 5-kinase: PIP5K1A (122900499), PIP5K1C (122909883), PIP5K1B (122917723).
  1-Phosphatidyl-D-myo-inositol 4,5-bisphosphate => D-myo-Inositol 1,4,5-trisphosphate + 1,2-Diacyl-sn-glycerol. 1-Phosphatidyl-D-myo-inositol 4,5-bisphosphate + H2O <=> D-myo-Inositol 1,4,5-trisphosphate + 1,2-Diacyl-sn-glycerol (R03435, EC 3.1.4.11). Catalysed by phosphatidylinositol phospholipase C, gamma-1: PLCG1; phosphatidylinositol phospholipase C, delta: 122897958, PLCD4, PLCD3, PLCD1; phosphatidylinositol phospholipase C, beta: PLCB3, PLCB1, PLCB4; phosphatidylinositol phospholipase C, gamma-2: PLCG2; phosphatidylinositol phospholipase C, epsilon: PLCE1; phosphatidylinositol phospholipase C, zeta: PLCZ1.
  D-myo-Inositol 1,4,5-trisphosphate => 1D-myo-Inositol 1,4-bisphosphate. D-myo-Inositol 1,4,5-trisphosphate + H2O <=> 1D-myo-Inositol 1,4-bisphosphate + Orthophosphate (R03394, EC 3.1.3.56). Catalysed by inositol polyphosphate 5-phosphatase INPP5A: INPP5A (122901232).
  1D-myo-Inositol 1,4-bisphosphate => myo-Inositol 4-phosphate. 1D-myo-Inositol 1,3,4-trisphosphate + H2O <=> D-myo-Inositol 3,4-bisphosphate + Orthophosphate (R03427, EC 3.1.3.57). Catalysed by inositol polyphosphate 1-phosphatase: INPP1 (122902122).
  myo-Inositol 4-phosphate => myo-Inositol. myo-Inositol 4-phosphate + H2O <=> myo-Inositol + Orthophosphate (R01186, EC 3.1.3.25). Catalysed by myo-inositol-1(or 4)-monophosphatase: IMPA2, IMPA1.
  D-myo-Inositol 1,4,5-trisphosphate => 1D-myo-Inositol 1,3,4,5-tetrakisphosphate. ATP + D-myo-Inositol 1,4,5-trisphosphate <=> ADP + 1D-myo-Inositol 1,3,4,5-tetrakisphosphate (R03433, EC 2.7.1.127). Catalysed by 1D-myo-inositol-triphosphate 3-kinase: ITPKA (122893099), ITPKC (122912049), ITPKB (122918678).
  1D-myo-Inositol 1,3,4,5-tetrakisphosphate => 1D-myo-Inositol 1,3,4-trisphosphate. 1D-myo-Inositol 1,3,4,5-tetrakisphosphate + H2O <=> 1D-myo-Inositol 1,3,4-trisphosphate + Orthophosphate (R03430, EC 3.1.3.56). Catalysed by inositol polyphosphate 5-phosphatase INPP5A: INPP5A.
  1D-myo-Inositol 1,3,4-trisphosphate => D-myo-Inositol 3,4-bisphosphate. 1D-myo-Inositol 1,4-bisphosphate + H2O <=> myo-Inositol 4-phosphate + Orthophosphate (R03393, EC 3.1.3.57). Catalysed by inositol polyphosphate 1-phosphatase: INPP1.
  1D-myo-Inositol 1,3,4-trisphosphate => 1D-myo-Inositol 1,3,4,6-tetrakisphosphate. ATP + 1D-myo-Inositol 1,3,4-trisphosphate <=> ADP + 1D-myo-Inositol 1,3,4,6-tetrakisphosphate (R03429, EC 2.7.1.159). Catalysed by inositol-1,3,4-trisphosphate 5/6-kinase / inositol-tetrakisphosphate 1-kinase: ITPK1 (122894464).
  1D-myo-Inositol 1,3,4,6-tetrakisphosphate => 1D-myo-Inositol 1,3,4,5,6-pentakisphosphate. ATP + 1D-myo-Inositol 1,3,4,6-tetrakisphosphate <=> ADP + 1D-myo-Inositol 1,3,4,5,6-pentakisphosphate (R03478, EC 2.7.1.140). Catalysed by inositol-polyphosphate multikinase: IPMK (122900685).
  1D-myo-Inositol 1,3,4,5,6-pentakisphosphate => Phytic acid. Phytic acid + ADP <=> 1D-myo-Inositol 1,3,4,5,6-pentakisphosphate + ATP (R05202, EC 2.7.1.158). Catalysed by inositol-pentakisphosphate 2-kinase: IPPK (122917770).
  Phytic acid => 1-Diphosinositol pentakisphosphate. ATP + Phytic acid <=> ADP + 1-Diphosinositol pentakisphosphate (R05799, EC 2.7.4.24). Catalysed by inositol-hexakisphosphate/diphosphoinositol-pentakisphosphate 1-kinase: PPIP5K1 (122894434), PPIP5K2 (122917115).
  1-Diphosinositol pentakisphosphate => 1D-myo-Inositol 1,5-bis(diphosphate) 2,3,4,6-tetrakisphosphate. ATP + 1-Diphosinositol pentakisphosphate <=> ADP + 1D-myo-Inositol 1,5-bis(diphosphate) 2,3,4,6-tetrakisphosphate (R10548, EC 2.7.4.21). Catalysed by inositol-hexakisphosphate 5-kinase: IP6K1 (122909418), IP6K2 (122909448), IP6K3 (122910511).
  Phytic acid => 5-PP-InsP5. ATP + Phytic acid <=> ADP + 5-PP-InsP5 (R09087, EC 2.7.4.21). Catalysed by inositol-hexakisphosphate 5-kinase: IP6K1, IP6K2, IP6K3.
  5-PP-InsP5 => 1D-myo-Inositol 1,5-bis(diphosphate) 2,3,4,6-tetrakisphosphate. ATP + 5-PP-InsP5 <=> ADP + 1D-myo-Inositol 1,5-bis(diphosphate) 2,3,4,6-tetrakisphosphate (R08964, EC 2.7.4.24). Catalysed by inositol-hexakisphosphate/diphosphoinositol-pentakisphosphate 1-kinase: PPIP5K1, PPIP5K2.
  1D-myo-Inositol 1,3,4-trisphosphate => D-myo-Inositol 1,3-bisphosphate. 1D-myo-Inositol 1,3,4-trisphosphate + H2O <=> D-myo-Inositol 1,3-bisphosphate + Orthophosphate (R10950, EC 3.1.3.66). Catalysed by inositol polyphosphate-4-phosphatase: INPP4A (122916446), INPP4B (122919147).
  D-myo-Inositol 1,3-bisphosphate => Inositol 1-phosphate. D-myo-Inositol 1,3-bisphosphate + H2O <=> Inositol 1-phosphate + Orthophosphate (R03330, EC 3.1.3.64). Catalysed by myotubularin: MTM1 (122896437).
  1D-myo-Inositol 1,3,4,5-tetrakisphosphate => 1D-myo-Inositol 1,3,4,5,6-pentakisphosphate. ATP + 1D-myo-Inositol 1,3,4,5-tetrakisphosphate <=> ADP + 1D-myo-Inositol 1,3,4,5,6-pentakisphosphate (R10953, EC 2.7.1.151). Catalysed by inositol-polyphosphate multikinase: IPMK.
  D-myo-Inositol 1,4,5-trisphosphate => 1D-myo-Inositol 1,4,5,6-tetrakisphosphate. ATP + D-myo-Inositol 1,4,5-trisphosphate <=> ADP + 1D-myo-Inositol 1,4,5,6-tetrakisphosphate (R05800, EC 2.7.1.151). Catalysed by inositol-polyphosphate multikinase: IPMK.
  1D-myo-Inositol 1,4,5,6-tetrakisphosphate => 1D-myo-Inositol 1,3,4,5,6-pentakisphosphate. ATP + 1D-myo-Inositol 1,4,5,6-tetrakisphosphate <=> ADP + 1D-myo-Inositol 1,3,4,5,6-pentakisphosphate (R05801, EC 2.7.1.151). Catalysed by inositol-polyphosphate multikinase: IPMK.
  1-Phosphatidyl-D-myo-inositol 4,5-bisphosphate => 1-Phosphatidyl-1D-myo-inositol 4-phosphate. 1-Phosphatidyl-D-myo-inositol 4,5-bisphosphate + H2O <=> 1-Phosphatidyl-1D-myo-inositol 4-phosphate + Orthophosphate (R04404, EC 3.1.3.36). Catalysed by inositol polyphosphate 5-phosphatase INPP5B/F: OCRL (122896329), 122899408, INPP5B (122899777); inositol polyphosphate 5-phosphatase INPP5E: INPP5E (122917126); synaptojanin: SYNJ2 (122902931), SYNJ1 (122908336).
  1-Phosphatidyl-1D-myo-inositol 4-phosphate => 1-Phosphatidyl-1D-myo-inositol 3,4-bisphosphate. ATP + 1-Phosphatidyl-1D-myo-inositol 4-phosphate <=> ADP + 1-Phosphatidyl-1D-myo-inositol 3,4-bisphosphate (R05795, EC 2.7.1.154). Catalysed by phosphatidylinositol-4-phosphate 3-kinase: PIK3C2G (122891516), PIK3C2A (122912753), PIK3C2B (122918824); phosphoinositide-3-kinase regulatory subunit alpha/beta/delta: PIK3R3 (122899916), PIK3R2 (122909588), PIK3R1 (122918946).
  1-Phosphatidyl-1D-myo-inositol 3,4-bisphosphate => 1-Phosphatidyl-1D-myo-inositol 3-phosphate. D-myo-Inositol 3,4-bisphosphate + H2O <=> 1D-myo-Inositol 3-phosphate + Orthophosphate (R04372, EC 3.1.3.66). Catalysed by inositol polyphosphate-4-phosphatase: INPP4A, INPP4B.
  1-Phosphatidyl-1D-myo-inositol 3-phosphate => 1-Phosphatidyl-D-myo-inositol. 1-Phosphatidyl-1D-myo-inositol 3-phosphate + H2O <=> 1-Phosphatidyl-D-myo-inositol + Orthophosphate (R03363, EC 3.1.3.64, 3.1.3.67). Catalysed by myotubularin: MTM1; phosphatidylinositol-3,4,5-trisphosphate 3-phosphatase and dual-specificity protein phosphatase PTEN: PTEN (122900668).
  1-Phosphatidyl-D-myo-inositol => 1-Phosphatidyl-1D-myo-inositol 3-phosphate. ATP + 1-Phosphatidyl-D-myo-inositol <=> ADP + 1-Phosphatidyl-1D-myo-inositol 3-phosphate (R03362, EC 2.7.1.137, 2.7.1.154). Catalysed by phosphatidylinositol 3-kinase: PIK3C3 (122902914); phosphatidylinositol-4-phosphate 3-kinase: PIK3C2G, PIK3C2A, PIK3C2B; phosphoinositide-3-kinase regulatory subunit alpha/beta/delta: PIK3R3, PIK3R2, PIK3R1.
  1-Phosphatidyl-1D-myo-inositol 3-phosphate => 1-Phosphatidyl-1D-myo-inositol 3,5-bisphosphate. ATP + 1-Phosphatidyl-1D-myo-inositol 3-phosphate <=> ADP + 1-Phosphatidyl-1D-myo-inositol 3,5-bisphosphate (R05802, EC 2.7.1.150). Catalysed by 1-phosphatidylinositol-3-phosphate 5-kinase: PIKFYVE (122902254).
  1-Phosphatidyl-1D-myo-inositol 3,5-bisphosphate => 1-Phosphatidyl-1D-myo-inositol 5-phosphate. 1-Phosphatidyl-1D-myo-inositol 3,5-bisphosphate + H2O <=> 1-Phosphatidyl-1D-myo-inositol 5-phosphate + Orthophosphate (R10928, EC 3.1.3.95). Catalysed by myotubularin: MTM1; myotubularin-related protein 1/2: MTMR1 (122897576), MTMR2 (122912466); myotubularin-related protein 3/4: MTMR3 (122903270), MTMR4 (122906526); myotubularin-related protein 6/7/8: MTMR7 (122889932), MTMR6 (122906927); myotubularin-related protein 14: MTMR14 (122909231).
  1-Phosphatidyl-1D-myo-inositol 5-phosphate => 1-Phosphatidyl-D-myo-inositol 4,5-bisphosphate. ATP + 1-Phosphatidyl-1D-myo-inositol 5-phosphate <=> ADP + 1-Phosphatidyl-D-myo-inositol 4,5-bisphosphate (R05803, EC 2.7.1.149). Catalysed by 1-phosphatidylinositol-5-phosphate 4-kinase: PIP4K2C (122892561), PIP4K2A (122892668), PIP4K2B (122906314).
  1-Phosphatidyl-D-myo-inositol 4,5-bisphosphate => Phosphatidylinositol-3,4,5-trisphosphate. ATP + 1-Phosphatidyl-D-myo-inositol 4,5-bisphosphate <=> ADP + Phosphatidylinositol-3,4,5-trisphosphate (R04545, EC 2.7.1.153). Catalysed by phosphatidylinositol-4,5-bisphosphate 3-kinase catalytic subunit alpha/beta/delta: PIK3CD (122899425), PIK3CA (122908712), PIK3CB (122908899); phosphoinositide-3-kinase regulatory subunit alpha/beta/delta: PIK3R3, PIK3R2, PIK3R1.
  Phosphatidylinositol-3,4,5-trisphosphate => 1-Phosphatidyl-D-myo-inositol 4,5-bisphosphate. Phosphatidylinositol-3,4,5-trisphosphate + H2O <=> 1-Phosphatidyl-D-myo-inositol 4,5-bisphosphate + Orthophosphate (R04513, EC 3.1.3.67). Catalysed by phosphatidylinositol-3,4,5-trisphosphate 3-phosphatase and dual-specificity protein phosphatase PTEN: PTEN.
  1-Phosphatidyl-D-myo-inositol 4,5-bisphosphate => 1-Phosphatidyl-1D-myo-inositol 5-phosphate. 1-Phosphatidyl-D-myo-inositol 4,5-bisphosphate + H2O <=> 1-Phosphatidyl-1D-myo-inositol 5-phosphate + Orthophosphate (R08981, EC 3.1.3.78). Catalysed by phosphatidylinositol-4,5-bisphosphate 4-phosphatase: PIP4P1 (122893351), PIP4P2 (122904450).
  Phosphatidylinositol-3,4,5-trisphosphate => 1-Phosphatidyl-1D-myo-inositol 3,4-bisphosphate. Phosphatidylinositol-3,4,5-trisphosphate + H2O <=> 1-Phosphatidyl-1D-myo-inositol 3,4-bisphosphate + Orthophosphate (R09827, EC 3.1.3.36, 3.1.3.86). Catalysed by inositol polyphosphate 5-phosphatase INPP5B/F: OCRL, 122899408, INPP5B; phosphatidylinositol-3,4,5-trisphosphate 5-phosphatase 1: INPP5D (122902429); phosphatidylinositol-3,4,5-trisphosphate 5-phosphatase 2: INPPL1 (122912620); inositol polyphosphate 5-phosphatase INPP5E: INPP5E; synaptojanin: SYNJ2, SYNJ1.
  1-Phosphatidyl-1D-myo-inositol 3,4-bisphosphate => 1-Phosphatidyl-1D-myo-inositol 4-phosphate. 1-Phosphatidyl-1D-myo-inositol 3,4-bisphosphate + H2O <=> 1-Phosphatidyl-1D-myo-inositol 4-phosphate + Orthophosphate (R06875, EC 3.1.3.64). Catalysed by myotubularin: MTM1.
  1-Phosphatidyl-1D-myo-inositol 4-phosphate => 1,2-Diacyl-sn-glycerol + 1D-myo-Inositol 1,4-bisphosphate. 1-Phosphatidyl-1D-myo-inositol 4-phosphate + H2O <=> 1D-myo-Inositol 1,4-bisphosphate + 1,2-Diacyl-sn-glycerol (R10952, EC 3.1.4.11). Catalysed by phosphatidylinositol phospholipase C, gamma-1: PLCG1; phosphatidylinositol phospholipase C, delta: 122897958, PLCD4, PLCD3, PLCD1; phosphatidylinositol phospholipase C, beta: PLCB3, PLCB1, PLCB4; phosphatidylinositol phospholipase C, gamma-2: PLCG2; phosphatidylinositol phospholipase C, epsilon: PLCE1; phosphatidylinositol phospholipase C, zeta: PLCZ1.
  1-Phosphatidyl-1D-myo-inositol 4-phosphate => 1-Phosphatidyl-D-myo-inositol. 1-Phosphatidyl-1D-myo-inositol 4-phosphate + H2O <=> 1-Phosphatidyl-D-myo-inositol + Orthophosphate (R11680, EC 3.1.3.-). Catalysed by phosphatidylinositol 4-phosphatase: SACM1L (122909498); phosphatidylinositol 4-phosphatase: INPP5F (122901165).
  1-Phosphatidyl-D-myo-inositol => 1-Phosphatidyl-1D-myo-inositol 5-phosphate. ATP + 1-Phosphatidyl-D-myo-inositol <=> ADP + 1-Phosphatidyl-1D-myo-inositol 5-phosphate (R10951, EC 2.7.1.150). Catalysed by 1-phosphatidylinositol-3-phosphate 5-kinase: PIKFYVE.

Other genes on the map
  ITPR2 (122891087): inositol 1,4,5-trisphosphate receptor type 2 [K04959]
  122891509: calmodulin-like [K02183]
  CALML3 (122891793): calmodulin-like protein 3 [K02183]
  CALML4 (122893865): calmodulin-like protein 4 [K02183]
  CALM1 (122894399): calmodulin-1 [K02183]
  PRKCB (122895627): protein kinase C beta type isoform X1 [K19662; EC 2.7.11.13]
  CALML6 (122898670): calmodulin-like protein 6 [K02183]
  BPNT2 (122904581): Golgi-resident adenosine 3',5'-bisphosphate 3'-phosphatase [K15759; EC 3.1.3.7]
  PRKCA (122906063): protein kinase C alpha type [K02677; EC 2.7.11.13]
  ITPR1 (122909251): inositol 1,4,5-trisphosphate receptor type 1 isoform X1 [K04958]
  ITPR3 (122910530): inositol 1,4,5-trisphosphate receptor type 3 isoform X1 [K04960]
  PRKCG (122911685): protein kinase C gamma type [K19663; EC 2.7.11.13]
  CALM3 (122911918): calmodulin-3 [K02183]
  CALM2 (122916371): calmodulin-2 [K02183]

Compounds on the reference map, across all species
Calcium cation; myo-Inositol; CDP-diacylglycerol; Phosphatidate; 1,2-Diacyl-sn-glycerol; Inositol 1-phosphate; 1-Phosphatidyl-D-myo-inositol; Phytic acid; 1D-myo-Inositol 1,4-bisphosphate; 1D-myo-Inositol 1,3,4-trisphosphate; D-myo-Inositol 1,4,5-trisphosphate; 1D-myo-Inositol 1,3,4,5-tetrakisphosphate; 1-Phosphatidyl-1D-myo-inositol 4-phosphate; 1D-myo-Inositol 1,3,4,5,6-pentakisphosphate; myo-Inositol 4-phosphate; 1D-myo-Inositol 3-phosphate; D-myo-Inositol 1,3-bisphosphate; D-myo-Inositol 3,4-bisphosphate; 1D-myo-Inositol 1,3,4,6-tetrakisphosphate; 1-Phosphatidyl-1D-myo-inositol 3-phosphate; 1-Phosphatidyl-D-myo-inositol 4,5-bisphosphate; Phosphatidylinositol-3,4,5-trisphosphate; 1-Diphosinositol pentakisphosphate; 5-PP-InsP5; 1-Phosphatidyl-1D-myo-inositol 3,4-bisphosphate; 1D-myo-Inositol 1,4,5,6-tetrakisphosphate; 1-Phosphatidyl-1D-myo-inositol 3,5-bisphosphate; 1-Phosphatidyl-1D-myo-inositol 5-phosphate; 1D-myo-Inositol 1,5-bis(diphosphate) 2,3,4,6-tetrakisphosphate

The pathway described above: Phosphatidylinositol signaling system - Neogale vison (American mink)
KEGG pathway nvs04070
Class: Environmental Information Processing > Signal transduction

Related pathways
  Calcium signaling pathway; Endocytosis; PI3K-Akt signaling pathway; Focal adhesion
